Pathway: RNA polymerase - Sebaldella termitidis
KEGG pathway str03020
Organism: Sebaldella termitidis (Prokaryotes > Bacteria > Fusobacteriota > Sebaldella)
The steps and any description are KEGG's general ones. This genome's genes are matched to them by orthology.
Class: Genetic Information Processing > Transcription

Genes
  Sterm_2949: DNA-directed RNA polymerase, beta subunit [K03043; EC 2.7.7.6]
  Sterm_2948: DNA-directed RNA polymerase, beta' subunit [K03046; EC 2.7.7.6]
  Sterm_3967: DNA-directed RNA polymerase, alpha subunit [K03040; EC 2.7.7.6]
  Sterm_2945: hypothetical protein [K03060; EC 2.7.7.6]
  Sterm_0021: conserved hypothetical protein [K03048]
